# Amino acid metabolism > biosynthesis > glutamate family > histidine

Organism: Panicum hallii
Source: MapMan bin assignment (PLAZA 5.0)

Amino acid metabolism > biosynthesis > glutamate family > histidine > ribose-phosphate diphosphokinase (2):
Pahal.1G370900, Pahal.5G175900

Amino acid metabolism > biosynthesis > glutamate family > histidine > ATP phosphoribosyl transferase (2):
- Pahal.2G310200
- Pahal.9G615200

Amino acid metabolism > biosynthesis > glutamate family > histidine > bifunctional phosphoribosyl-ATP diphosphatase and phosphoribosyl-AMP cyclohydrolase (1):
- Pahal.5G411700

Amino acid metabolism > biosynthesis > glutamate family > histidine > phosphoribosyl-formimino-AICAR-phosphate isomerase (1):
Pahal.3G287800

Amino acid metabolism > biosynthesis > glutamate family > histidine > imidazoleglycerol-phosphate synthase (1):
Pahal.9G526900

Amino acid metabolism > biosynthesis > glutamate family > histidine > imidazoleglycerol-phosphate dehydratase (1):
- Pahal.7G292500

Amino acid metabolism > biosynthesis > glutamate family > histidine > histidinol-phosphate aminotransferase (1):
- Pahal.1G367000

Amino acid metabolism > biosynthesis > glutamate family > histidine > histidinol-phosphate phosphatase (1):
Pahal.5G424200

Amino acid metabolism > biosynthesis > glutamate family > histidine > histidinol dehydrogenase (2):
Pahal.3G049000, Pahal.9G061900

Identifier: 4.1.1.2
Parent bin: Amino acid metabolism > biosynthesis > glutamate family
Child terms with annotated genes: Amino acid metabolism > biosynthesis > glutamate family > histidine > ribose-phosphate diphosphokinase (2); Amino acid metabolism > biosynthesis > glutamate family > histidine > ATP phosphoribosyl transferase (2); Amino acid metabolism > biosynthesis > glutamate family > histidine > bifunctional phosphoribosyl-ATP diphosphatase and phosphoribosyl-AMP cyclohydrolase (1); Amino acid metabolism > biosynthesis > glutamate family > histidine > phosphoribosyl-formimino-AICAR-phosphate isomerase (1); Amino acid metabolism > biosynthesis > glutamate family > histidine > imidazoleglycerol-phosphate synthase (1); Amino acid metabolism > biosynthesis > glutamate family > histidine > imidazoleglycerol-phosphate dehydratase (1); Amino acid metabolism > biosynthesis > glutamate family > histidine > histidinol-phosphate aminotransferase (1); Amino acid metabolism > biosynthesis > glutamate family > histidine > histidinol-phosphate phosphatase (1); Amino acid metabolism > biosynthesis > glutamate family > histidine > histidinol dehydrogenase (2)
